Disease: Femur Head Necrosis
Species: Mus musculus
Database: Rat Genome Database disease ontology annotations
Description: Aseptic or avascular necrosis of the femoral head. The major types are idiopathic (primary), as a complication of fractures or dislocations, and LEGG-CALVE-PERTHES DISEASE.
Identifier: DOID:9003049
Synonyms: ANFH; Aseptic Necrosis of Femur Head; Avascular Necrosis Of Femoral Head, Primary; Avascular Necrosis of Femur Head; FEMORAL HEAD, ASEPTIC NECROSIS OF; Femoral Head, Avascular Necrosis Of
Parent terms: is a osteonecrosis
Child terms with annotated genes: Legg-Calve-Perthes disease (5)
Evidence codes: ISO sequence orthology

Genes annotated directly (20):
- Vwf (Von Willebrand factor): ISO PMID:25362875
- Gstt1 (glutathione S-transferase, theta 1): susceptibility, ISO PMID:23590899
- Nos3 (nitric oxide synthase 3, endothelial cell): susceptibility, ISO PMID:28422712
- Plat (plasminogen activator, tissue): ISO PMID:24025446
- Tfpi (tissue factor pathway inhibitor): ISO PMID:23063054 | susceptibility, ISO PMID:18695356
- F5 (coagulation factor V): ISO PMID:16968732
- Hif1a (hypoxia inducible factor 1, alpha subunit): ISO PMID:26261616
- Il23r (interleukin 23 receptor): susceptibility, ISO PMID:28422712
- Pomc (pro-opiomelanocortin-alpha): ISO from CTD PMID:4326745
- Cat (catalase): susceptibility, ISO PMID:18353692
- Col2a1 (collagen, type II, alpha 1): ISO from CTD; ISO from OMIM; ISO from ClinVar PMID:12429249; 1 more
- F2 (coagulation factor II): ISO PMID:16968732
- Lrp5 (low density lipoprotein receptor-related protein 5): treatment, ISO PMID:24510055
- A2m (alpha-2-macroglobulin): ISO PMID:20579363
- Mia (MIA SH3 domain containing): ISO PMID:20579363
- Gstm1 (glutathione S-transferase, mu 1): ISO PMID:23590899
- Mir23a (microRNA 23a): ameliorates, ISO PMID:29039554
- Abcb1a (ATP-binding cassette, sub-family B member 1A): susceptibility, ISO PMID:28422712
- Runx2 (runt related transcription factor 2): susceptibility, ISO PMID:28476574
- Trpv4 (transient receptor potential cation channel, subfamily V, member 4): ISO from CTD; ISO from OMIM; ISO from ClinVar PMID:25741868

Further genes annotated to more specific terms (4):
- Gnas (GNAS complex locus)
- Cul4b (cullin 4B)
- Nek9 (NIMA (never in mitosis gene a)-related expressed kinase 9)
- Tmem208 (transmembrane protein 208)
